Nucleotide metabolism > purines > ribonucleotide (RN) anabolism > adenylosuccinate lyase (PUR8)
Glycine max, MapMan bin assignment (MapMan store resource 533)

Identifier: 6.1.1.8
Parent bin: Nucleotide metabolism > purines > ribonucleotide (RN) anabolism

Genes assigned to this bin (3):
- LOC100818533 (adenylosuccinate lyase)
- LOC100801575 (adenylosuccinate lyase)
- glyma.10g247800
